L-glutamate biosynthesis V

Organism: Camptotheca acuminata
Source: CacuminataCyc enzyme list, placed on PMN pathways by enzyme name (computationally predicted pathway/genome database)

Steps:
1. 2 L-glutamate + 2 oxidized ferredoxin [iron-sulfur] cluster <=> 2-oxoglutarate + L-glutamine + 2 reduced ferredoxin [iron-sulfur] cluster + 2 H+ (EC 1.4.7.1; GLUTAMATE-SYNTHASE-FERREDOXIN-RXN)
   enzyme: glutamate synthase (ferredoxin), encoded by CACGENE21330

Genes (1): CACGENE21330

Identifier: PWY-4341
Pathway class: L-glutamate Biosynthesis
Evidence in the reference record: computational

Summary (from the reference record of this pathway):
Glutamate synthase (glutamine-oxoglutarate aminotransferase, GOGAT) is an important enzyme involved in ammonia (nitrogen) assimilation. Arabidopsis, like many other plants, has both NADH-dependent and Ferredoxin-dependent GOGAT (Fd-GOGAT). The ferredoxin-dependent GOGAT is the predominant form found in Arabidopsis. There are two genes in Arabidopsis encoding Fd-GOGAT. GLU1 is primarily expressed in the leaves and its expression is induced by light and sucrose, whereas GLU2 is preferentially expressed in roots. GLU1 plays a major role in assimilating the large amount of ammonia released from photorespiration and is also involved in primary nitrogen assimilation in leaves. GLU2 may be involved in primary nitrogen assimilation in roots.
